# Cell cycle organisation > organelle division > plastid division > dynamin-like protein (ARC5)

Organism: Setaria italica
Source: MapMan bin assignment (PLAZA 5.0)

Genes assigned to this bin (1):
- Seita.7G283500

Identifier: 13.6.1.3
Parent bin: Cell cycle organisation > organelle division > plastid division
